Tetrahydrofolate biosynthesis in Bifidobacterium apri

Class: Cofactor biosynthesis. Proteins placed by automatic annotation (unreviewed entries).

Other members. Genes: DSM100238_0523 (A0A6A2VZ96)
